# DNA damage response > DNA damage sensing and signalling

Organism: Cucumis sativus L.
Source: MapMan bin assignment (PLAZA 5.0)

DNA damage response > DNA damage sensing and signalling > DNA double-strand break response kinase (ATM) (1):
CsaV3_1G001470

DNA damage response > DNA damage sensing and signalling > DNA damage response regulator (SOG1) (2):
CsaV3_5G027070, CsaV3_5G033980

DNA damage response > DNA damage sensing and signalling > DNA damage checkpoint activation (15):
- CsaV3_2G006620
- CsaV3_3G026500
- CsaV3_3G026510
- CsaV3_3G048750
- CsaV3_4G012030
- CsaV3_4G028020
- CsaV3_5G018940
- CsaV3_6G047340
- CsaV3_7G001280
- CsaV3_7G032300
- CsaV3_UNG111830
- CsaV3_UNG115900
- CsaV3_UNG224630
- CsaV3_UNG224660
- CsaV3_UNG224670

Identifier: 14.1
Parent bin: DNA damage response
Child terms with annotated genes: DNA damage response > DNA damage sensing and signalling > DNA double-strand break response kinase (ATM) (1); DNA damage response > DNA damage sensing and signalling > DNA damage response regulator (SOG1) (2); DNA damage response > DNA damage sensing and signalling > DNA damage checkpoint activation (15)
